# DNA damage response > DNA damage sensing and signalling > DNA double-strand break response kinase (ATM)

Organism: Oryza alta
Source: MapMan bin assignment (PLAZA 5.0)

Genes assigned to this bin (2):
- GWHGAZTO041582
- GWHGAZTO052948

Identifier: 14.1.1
Parent bin: DNA damage response > DNA damage sensing and signalling
